Pathway: Glyoxylate and dicarboxylate metabolism - Georgenia sp. TF02-10
KEGG pathway gew00630
Organism: Georgenia sp. TF02-10 (Prokaryotes > Bacteria > Actinomycetota > Georgenia)
Derived from the reference map by orthology, which does not show that the pathway is active here.
Only part of this genome's gene assignments is listed here.
Class: Metabolism > Carbohydrate metabolism

[Glyoxylate cycle (module M00012, complete in this genome)]
(1) Acetyl-CoA + Oxaloacetate <=> Citrate. Reaction R00351.
(2) Citrate <=> cis-Aconitate. Citrate <=> cis-Aconitate + H2O (R01325, EC 4.2.1.3). Catalysed by aconitate hydratase A / 2-methylisocitrate dehydratase: MF406_10165.
(3) cis-Aconitate <=> Isocitrate. Isocitrate <=> cis-Aconitate + H2O (R01900, EC 4.2.1.3). Catalysed by aconitate hydratase A / 2-methylisocitrate dehydratase: MF406_10165.
(4) Isocitrate => Glyoxylate. Isocitrate <=> Succinate + Glyoxylate (R00479, EC 4.1.3.1). Catalysed by isocitrate/methylisocitrate lyase: aceA (MF406_06020).
(5) Acetyl-CoA + Glyoxylate => (S)-Malate. Reaction R00472 or R00473 then R10612.
(6) (S)-Malate <=> Oxaloacetate. (S)-Malate + NAD+ <=> Oxaloacetate + NADH + H+ (R00342, EC 1.1.1.37). Catalysed by malate dehydrogenase: MF406_15180.

[Further reactions]
  Acetyl-CoA => Acetoacetyl-CoA. 2 Acetyl-CoA <=> CoA + Acetoacetyl-CoA (R00238, EC 2.3.1.9). Catalysed by acetyl-CoA C-acetyltransferase: MF406_17125.
  Propanoyl-CoA => (S)-Methylmalonyl-CoA. ATP + Propanoyl-CoA + HCO3- <=> ADP + Orthophosphate + (S)-Methylmalonyl-CoA (R01859, EC 6.4.1.3). Catalysed by acetyl-CoA/propionyl-CoA/long-chain acyl-CoA carboxylase, biotin carboxylase, biotin carboxyl carrier protein: MF406_05385.
  Glycolate + Oxygen <=> Glyoxylate + Hydrogen peroxide (R00475, EC 1.1.3.15). Catalysed by glycolate dehydrogenase FAD-linked subunit: MF406_18445.
  Hydrogen peroxide => Oxygen. 2 Hydrogen peroxide <=> Oxygen + 2 H2O (R00009, EC 1.11.1.6). Catalysed by catalase: MF406_11095.
  Glyoxylate + L-Glutamate => 2-Oxoglutarate + Glycine. Glycine + 2-Oxoglutarate <=> Glyoxylate + L-Glutamate (R00372, EC 2.6.1.-). Catalysed by 2-aminoadipate transaminase: MF406_01290.
  Glyoxylate => Glycine. L-Alanine + Glyoxylate <=> Pyruvate + Glycine (R00369, EC 2.6.1.-). Catalysed by 2-aminoadipate transaminase: MF406_01290.
  Glycine => Ammonia. Glycine + Tetrahydrofolate + NAD+ <=> 5,10-Methylenetetrahydrofolate + Ammonia + CO2 + NADH + H+ (R01221, EC 1.4.1.27). Catalysed by dihydrolipoyl dehydrogenase: lpdA (MF406_10535), lpdA (MF406_18210); glycine cleavage system T protein (aminomethyltransferase): gcvT (MF406_10310), gcvT (MF406_18195); glycine cleavage system H protein: gcvH (MF406_10305).
  Glyoxylate => 2-Hydroxy-3-oxopropanoate. 2 Glyoxylate <=> 2-Hydroxy-3-oxopropanoate + CO2 (R00013, EC 4.1.1.47). Catalysed by tartronate-semialdehyde synthase: gcl (MF406_00890).
  Glycolate => Glyoxylate. Glycolate + Acceptor <=> Glyoxylate + Reduced acceptor (R00476, EC 1.1.99.14). Catalysed by glycolate dehydrogenase FAD-linked subunit: MF406_18445.
  L-Glutamate => L-Glutamine. ATP + L-Glutamate + Ammonia <=> ADP + Orthophosphate + L-Glutamine (R00253, EC 6.3.1.2). Catalysed by glutamine synthetase: glnA (MF406_10590), glnA (MF406_10625), glnA (MF406_18285).
  Hydroxypyruvate <=> 2-Hydroxy-3-oxopropanoate (R01394, EC 5.3.1.22). Catalysed by hydroxypyruvate isomerase: MF406_00900.
  D-Glycerate => 2-Phospho-D-glycerate. D-Glycerate + ATP <=> 2-Phospho-D-glycerate + ADP (R08572, EC 2.7.1.165). Catalysed by glycerate 2-kinase: MF406_00885, MF406_04850.
  Acetate => Acetyl-CoA. ATP + Acetate + CoA <=> AMP + Diphosphate + Acetyl-CoA (R00235, EC 6.2.1.1). Catalysed by acetyl-CoA synthetase: acs (MF406_02875).
  4-Hydroxy-2-oxoglutarate <=> Pyruvate + Glyoxylate (R00470, EC 4.1.3.42). Catalysed by 2-dehydro-3-deoxyphosphogluconate aldolase / (4S)-4-hydroxy-2-oxoglutarate aldolase: eda (MF406_02005).
  N-Formylderivatives => Formate. 10-Formyltetrahydrofolate + H2O <=> Formate + Tetrahydrofolate (R00944, EC 3.5.1.10). Catalysed by formyltetrahydrofolate deformylase: purU (MF406_15165).
  Ethylene glycol <=> Glycolaldehyde. Ethylene glycol + NAD+ <=> Glycolaldehyde + NADH + H+ (R01781, EC 1.1.1.77). Catalysed by lactaldehyde reductase: fucO (MF406_00750).

[Modules complete in this genome]
  Glyoxylate cycle (M00012)
